# Protein biosynthesis > ribosome biogenesis > small ribosomal subunit (SSU) > SSU processome

Organism: Digitaria exilis
Source: MapMan bin assignment (PLAZA 5.0)

Protein biosynthesis > ribosome biogenesis > small ribosomal subunit (SSU) > SSU processome > pre-40S ribosomal subunit nuclear assembly (60):
DexiUA01G0017880 Dexi2A01G0000390 Dexi2A01G0010510 Dexi3A01G0002100 Dexi2B01G0006240 Dexi7B01G0022540 Dexi9B01G0013010 Dexi9A01G0046950 Dexi6B01G0004060 Dexi3B01G0003990 Dexi2B01G0009860 Dexi7B01G0023940 Dexi1B01G0017550 Dexi4A01G0018690 Dexi2A01G0006750 Dexi7A01G0017330 Dexi9B01G0040140 Dexi1A01G0018940 Dexi1A01G0026140 Dexi9A01G0041030 Dexi5B01G0001590 DexiUA01G0018320 Dexi2A01G0007720 Dexi9A01G0009720 Dexi3B01G0019170
Dexi6A01G0004400 Dexi2A01G0006740 Dexi7B01G0015380 Dexi9B01G0011460 Dexi7A01G0016870 Dexi7A01G0023300 Dexi9A01G0016800 Dexi9B01G0009360 Dexi9A01G0015470 Dexi6B01G0018520 Dexi9B01G0034930 Dexi2B01G0007030 Dexi5A01G0030200 Dexi7B01G0017990 Dexi2A01G0034290 Dexi1B01G0024980 Dexi9B01G0046220 Dexi7A01G0014500 Dexi6A01G0006030 Dexi8B01G0001970 Dexi9B01G0012860 Dexi3A01G0003980 Dexi4A01G0009870 Dexi4B01G0018350 Dexi1B01G0014120
Dexi3B01G0002110 Dexi4B01G0010220 Dexi9A01G0036200 Dexi9A01G0015620 Dexi1A01G0015110 Dexi2B01G0000370 Dexi3A01G0018720 Dexi7B01G0017320 Dexi8A01G0002150 Dexi5B01G0030520

Protein biosynthesis > ribosome biogenesis > small ribosomal subunit (SSU) > SSU processome > pre-40S ribosomal subunit nuclear export (8):
Dexi5A01G0029540, Dexi5A01G0034850, Dexi9A01G0034450, Dexi2B01G0033050, Dexi7A01G0021550, Dexi9B01G0033200, Dexi2A01G0034340, Dexi5B01G0029680

Identifier: 17.1.3.2
Parent bin: Protein biosynthesis > ribosome biogenesis > small ribosomal subunit (SSU)
Child terms with annotated genes: Protein biosynthesis > ribosome biogenesis > small ribosomal subunit (SSU) > SSU processome > pre-40S ribosomal subunit nuclear assembly (60); Protein biosynthesis > ribosome biogenesis > small ribosomal subunit (SSU) > SSU processome > pre-40S ribosomal subunit nuclear export (8)
